Cofactor and Prosthetic Group Biosynthesis in Ekhidna lutea DSM 19307
Subsystem of EMBL GEMs Ekhidna lutea DSM 19307, a genome-scale metabolic model of Ekhidna lutea DSM 19307. It holds 118 reactions and 99 genes.
The model file names no subsystems; reactions are grouped by the subsystem or pathway that their identifiers have in BiGG, VMH, KEGG or MetaCyc, so a group may be only a fragment of its pathway.

1. 4-amino-4-deoxychorismate synthase, EC 2.6.1.85
   Chorismate + L-Glutamine → 4-amino-4-deoxychorismate + L-Glutamate  (cytosol)
   Genes: WP_089356604.1

2. 4-aminobenzoate synthase, EC 4.1.3.38
   4-amino-4-deoxychorismate → 4-Aminobenzoate + H+ + Pyruvate  (cytosol)
   Genes: WP_089355519.1

3. Dihydropteroate synthase, EC 2.5.1.15
   4-Aminobenzoate + 6-hydroxymethyl-dihydropterin pyrophosphate → Dihydropteroate + Diphosphate  (cytosol)
   Genes: WP_089356982.1

4. Dihydrofolate synthase, EC 6.3.2.17
   ATP + Dihydropteroate + L-Glutamate → ADP + 7,8-Dihydrofolate + H+ + Phosphate  (cytosol)
   Genes: WP_089355761.1

5. Dihydrofolate reductase, EC 1.5.1.3
   7,8-Dihydrofolate + H+ + NADPH ⇌ NADP+ + 5,6,7,8-Tetrahydrofolate  (cytosol)
   Genes: WP_089356280.1

6. 1-deoxy-D-xylulose 5-phosphate synthase, EC 2.2.1.7
   Glyceraldehyde 3-phosphate + H+ + Pyruvate → CO2 + 1-deoxy-D-xylulose 5-phosphate  (cytosol)
   Genes: WP_089356473.1

7. 1-deoxy-D-xylulose reductoisomerase, EC 1.1.1.267
   1-deoxy-D-xylulose 5-phosphate + H+ + NADPH → 2-C-methyl-D-erythritol 4-phosphate + NADP+  (cytosol)
   Genes: WP_089357262.1

8. 2-C-methyl-D-erythritol 4-phosphate cytidylyltransferase, EC 2.7.7.60
   2-C-methyl-D-erythritol 4-phosphate + CTP + H+ → 4-(cytidine 5'-diphospho)-2-C-methyl-D-erythritol + Diphosphate  (cytosol)
   Genes: WP_089356644.1

9. 4-(cytidine 5'-diphospho)-2-C-methyl-D-erythritol kinase, EC 2.7.1.148
   4-(cytidine 5'-diphospho)-2-C-methyl-D-erythritol + ATP → 2-phospho-4-(cytidine 5'-diphospho)-2-C-methyl-D-erythritol + ADP + H+  (cytosol)
   Genes: WP_089358304.1

10. 2-C-methyl-D-erythritol 2,4-cyclodiphosphate synthase, EC 4.6.1.12
   2-phospho-4-(cytidine 5'-diphospho)-2-C-methyl-D-erythritol → 2-C-methyl-D-erythritol 2,4-cyclodiphosphate + CMP  (cytosol)
   Genes: WP_089354916.1

11. Pyridoxine 5'-phosphate synthase
   1-deoxy-D-xylulose 5-phosphate + NAD+ + O-Phospho-4-hydroxy-L-threonine → CO2 + H+ + 2 H2O + NADH + Pyridoxine 5'-phosphate + Phosphate  (cytosol)
   Genes: WP_089356100.1 or (WP_089355206.1 and WP_089356100.1)

12. Pyridoxine 5'-phosphate oxidase, EC 1.4.3.5
   O2 + Pyridoxine 5'-phosphate → Hydrogen peroxide + Pyridoxal 5'-phosphate  (cytosol)
   Genes: WP_089357856.1

13. D-alanine transaminase
   D-Alanine + Pyridoxal 5'-phosphate → Pyridoxamine 5'-phosphate + Pyruvate  (cytosol)
   Genes: WP_089354853.1

14. Hypothetical enyme, EC 3.1.3.74
   H2O + Pyridoxamine 5'-phosphate → Phosphate + Pyridoxamine  (cytosol)

15. Pyridoxamine 5'-phosphate oxidase, EC 1.4.3.5
   H2O + O2 + Pyridoxamine 5'-phosphate → Hydrogen peroxide + Ammonium + Pyridoxal 5'-phosphate  (cytosol)
   Genes: WP_089357856.1

16. Alanine transaminase
   L-Alanine + Pyridoxal 5'-phosphate → Pyridoxamine 5'-phosphate + Pyruvate  (cytosol)
   Genes: WP_089354853.1

17. Glutamyl-tRNA synthetase, EC 6.1.1.24
   ATP + L-Glutamate + TRNA (Glu) → AMP + L-Glutamyl-tRNA(Glu) + Diphosphate  (cytosol)
   Genes: WP_089357482.1

18. Glutamyl-tRNA reductase, EC 1.2.1.70
   L-Glutamyl-tRNA(Glu) + H+ + NADPH → L-Glutamate 1-semialdehyde + NADP+ + TRNA (Glu)  (cytosol)
   Genes: WP_089355484.1

19. Glutamate-1-semialdehyde aminotransferase, EC 5.4.3.8
   L-Glutamate 1-semialdehyde ⇌ 5-Amino-4-oxopentanoate  (cytosol)
   Genes: WP_089358390.1

20. Porphobilinogen synthase, EC 4.2.1.24
   2 5-Amino-4-oxopentanoate → H+ + 2 H2O + Porphobilinogen  (cytosol)
   Genes: WP_089355210.1

21. Hydroxymethylbilane synthase, EC 4.3.1.8
   H2O + 4 Porphobilinogen → Hydroxymethylbilane + 4 Ammonium  (cytosol)
   Genes: WP_089355168.1

22. Uroporphyrinogen-III synthase, EC 4.2.1.75
   Hydroxymethylbilane → H2O + Uroporphyrinogen III  (cytosol)
   Genes: WP_089355330.1 or WP_089357946.1

23. Uroporphyrinogen methyltransferase, EC 2.1.1.107
   2 S-Adenosyl-L-methionine + Uroporphyrinogen III → 2 S-Adenosyl-L-homocysteine + Dihydrosirohydrochlorin + H+  (cytosol)
   Genes: WP_089357946.1 or WP_089357947.1 or (WP_089357946.1 and WP_089357947.1)

24. Sirohydrochlorin dehydrogenase (NAD), EC 1.3.1.76
   Dihydrosirohydrochlorin + NAD+ → H+ + NADH + Sirohydrochlorin  (cytosol)
   Genes: WP_089357946.1 or WP_089357947.1 or (WP_089357946.1 and WP_089357947.1)

25. Sirohydrochlorin ferrochelatase, EC 4.99.1.4
   Fe2+ + Sirohydrochlorin → 3 H+ + Siroheme  (cytosol)
   Genes: WP_089357946.1 or WP_089357947.1 or (WP_089357946.1 and WP_089357947.1)

26. Uroporphyrinogen decarboxylase (uroporphyrinogen III), EC 4.1.1.37
   4 H+ + Uroporphyrinogen III → 4 CO2 + Coproporphyrinogen III  (cytosol)
   Genes: WP_089356978.1

27. Coproporphyrinogen oxidase (O2 required), EC 1.3.3.3
   Coproporphyrinogen III + 2 H+ + O2 → 2 CO2 + 2 H2O + Protoporphyrinogen IX  (cytosol)
   Genes: WP_089355327.1 or WP_089358367.1

28. Protoporphyrinogen oxidase (aerobic), EC 1.3.3.4
   1.5 O2 + Protoporphyrinogen IX → 3 H2O + Protoporphyrin  (cytosol)
   Genes: WP_089355444.1 or WP_089357291.1

29. Ferrochelatase, EC 4.99.1.1
   Fe2+ + Protoporphyrin → 2 H+ + Protoheme  (cytosol)
   Genes: WP_089354839.1

30. Heme O synthase, EC 2.5.1.-
   Farnesyl diphosphate + H2O + Protoheme → Heme O + Diphosphate  (cytosol)
   Genes: WP_089355986.1

31. Oxygen Independent coproporphyrinogen-III oxidase, EC 1.3.99.22
   2 S-Adenosyl-L-methionine + Coproporphyrinogen III → 2 CO2 + 2 5'-Deoxyadenosine + 2 L-Methionine + Protoporphyrinogen IX  (cytosol)
   Genes: WP_089357790.1

32. 5'-deoxyadenosine nuclosidase
   5'-Deoxyadenosine + H2O → 5'-deoxyribose + Adenine  (cytosol)

33. O-Phospho-4-hydroxy-L-threonine:2-oxoglutarate aminotransferase, EC 2.6.1.52
   L-Glutamate + 2-Oxo-3-hydroxy-4-phosphobutanoate ⇌ 2-Oxoglutarate + O-Phospho-4-hydroxy-L-threonine  (cytosol)
   Genes: WP_089355999.1

34. 2-oxoglutarate decarboxylase, EC 4.1.1.71
   2-Oxoglutarate + H+ + Thiamine diphosphate → CO2 + Succinate semialdehyde-thiamin diphosphate anion  (cytosol)

35. 2-succinyl-6-hydroxy-2,4-cyclohexadiene 1-carboxylate synthase
   Isochorismate + Succinate semialdehyde-thiamin diphosphate anion → 2-Succinyl-6-hydroxy-2,4-cyclohexadiene-1-carboxylate + Pyruvate + Thiamine diphosphate  (cytosol)
   Genes: WP_089355735.1

36. O-succinylbenzoate-CoA synthase, EC 4.2.1.113
   2-Succinyl-6-hydroxy-2,4-cyclohexadiene-1-carboxylate → H2O + O-Succinylbenzoate  (cytosol)
   Genes: WP_089357145.1

37. O-succinylbenzoate-CoA ligase, EC 6.2.1.26
   ATP + CoA + O-Succinylbenzoate → AMP + Diphosphate + O-Succinylbenzoyl-CoA  (cytosol)
   Genes: WP_089355356.1

38. Naphthoate synthase, EC 4.1.3.36
   O-Succinylbenzoyl-CoA → CoA + 1,4-Dihydroxy-2-naphthoate  (cytosol)
   Genes: WP_089355734.1

39. 1,4-dihydroxy-2-naphthoate octaprenyltransferase, EC 2.5.1.74
   1,4-Dihydroxy-2-naphthoate + H+ + All-trans-Octaprenyl diphosphate → 2-Demethylmenaquinol 8 + CO2 + Diphosphate  (cytosol)
   Genes: WP_089356261.1

40. S-adenosylmethione:2-demthylmenaquinole methyltransferase (menaquinone 8), EC 2.1.1.163
   2-Demethylmenaquinol 8 + S-Adenosyl-L-methionine → S-Adenosyl-L-homocysteine + H+ + Menaquinol 8  (cytosol)
   Genes: WP_089354850.1 or WP_089356854.1 or WP_089356938.1

41. 4-Hydroxy-L-threonine synthase, EC 4.2.3.1
   H2O + O-Phospho-4-hydroxy-L-threonine → 4-Hydroxy-L-threonine + Phosphate  (cytosol)
   Genes: WP_089358036.1

42. 4-Hydroxy-L-threonine kinase, EC 2.7.1
   4-Hydroxy-L-threonine + ATP → ADP + H+ + O-Phospho-4-hydroxy-L-threonine  (cytosol)

43. S-adenosylmethione:2-demethylmenaquinone methyltransferase
   2-Demethylmenaquinone 8 + S-Adenosyl-L-methionine → S-Adenosyl-L-homocysteine + H+ + Menaquinone 8  (cytosol)
   Genes: WP_089356854.1

44. Aspartate 1-decarboxylase, EC 4.1.1.15
   L-Aspartate + H+ → Beta-Alanine + CO2  (cytosol)
   Genes: WP_089355922.1 or WP_089357476.1 or WP_089358142.1

45. Pantothenate synthase, EC 6.3.2.1
   Beta-Alanine + ATP + (R)-Pantoate → AMP + H+ + (R)-Pantothenate + Diphosphate  (cytosol)
   Genes: WP_089357477.1

46. Pantothenate kinase, EC 2.7.1.33
   ATP + (R)-Pantothenate → D-4'-Phosphopantothenate + ADP + H+  (cytosol)
   Genes: WP_089356385.1 or WP_089356466.1

47. Phosphopantothenate-cysteine ligase, EC 6.3.2.5
   D-4'-Phosphopantothenate + CTP + L-Cysteine → N-((R)-4-Phosphopantothenoyl)-L-cysteine + CMP + H+ + Diphosphate  (cytosol)
   Genes: WP_089358300.1

48. Phosphopantothenoylcysteine decarboxylase, EC 4.1.1.36
   N-((R)-4-Phosphopantothenoyl)-L-cysteine + H+ → CO2 + Pantetheine 4'-phosphate  (cytosol)
   Genes: WP_089358300.1

49. Pantetheine-phosphate adenylyltransferase, EC 2.7.7.3
   ATP + H+ + Pantetheine 4'-phosphate → Dephospho-CoA + Diphosphate  (cytosol)
   Genes: WP_089357603.1

50. Dephospho-CoA kinase, EC 2.7.1.24
   ATP + Dephospho-CoA → ADP + CoA + H+  (cytosol)
   Genes: WP_089356409.1

51. L-aspartate oxidase, EC 1.4.3.16
   L-Aspartate + O2 → H+ + Hydrogen peroxide + Iminoaspartate  (cytosol)

52. Quinolinate synthase, EC 2.5.1.72
   Dihydroxyacetone phosphate + Iminoaspartate → 2 H2O + Phosphate + Quinolinate  (cytosol)

53. Nicotinate-nucleotide diphosphorylase (carboxylating), EC 2.4.2.19
   2 H+ + 5-Phospho-alpha-D-ribose 1-diphosphate + Quinolinate → CO2 + Nicotinate D-ribonucleotide + Diphosphate  (cytosol)
   Genes: WP_089355087.1

54. Biotin synthase (ala-L producing)
   L-Cysteine + Dethiobiotin → L-Alanine + Biotin + 2 H+  (cytosol)
   Genes: WP_089355243.1

55. Biotin synthase, EC 2.8.1.6
   Dethiobiotin + 2 Sulfur ⇌ Biotin + Hydrogen sulfide  (cytosol)

56. Biotin synthase, EC 2.8.1.6
   S-Adenosyl-L-methionine + Dethiobiotin + Sulfur → Biotin + 5'-Deoxyadenosine + H+ + L-Methionine  (cytosol)
   Genes: WP_089355243.1

57. Cyclic pyranopterin monophosphate synthase, EC 4.1.99.18
   GTP + H2O → Cyclic pyranopterin monophosphate + Diphosphate  (cytosol)

58. Molybdopterin synthase
   Cyclic pyranopterin monophosphate + Cu2+ + 2 MoaD Protein with thiocarboxylate → 5 H+ + 2 MoaD Protein with carboxylate + Molybdopterin  (cytosol)
   Genes: WP_089358416.1 and WP_089358417.1

59. Molybdopterin synthase sulfurylase
   ATP + H+ + MoaD Protein with carboxylate → MoaD Protein with bound AMP + Diphosphate  (cytosol)
   Genes: WP_089358412.1

60. MoaD sulfuration (nadh, assumed)
   IscS with bound sulfur + MoaD Protein with bound AMP + NADH → AMP + IscS sulfur acceptor protein + MoaD Protein with thiocarboxylate + NAD+  (cytosol)
   Genes: WP_089358406.1 and WP_089358417.1

61. ISC Cysteine desulfuration
   L-Cysteine + IscS sulfur acceptor protein → L-Alanine + IscS with bound sulfur  (cytosol)
   Genes: WP_089354836.1 or WP_089358406.1

62. Molybdopterin adenylyltransferase, EC 2.7.7.75
   ATP + H+ + Molybdopterin → Adenylated molybdopterin + Diphosphate  (cytosol)

63. Bis-molybdenum cofactor synthase
   Molybdenum cofactor + Adenylated molybdopterin → AMP + Bis-molybdenum cofactor + Cu2+  (cytosol)
   Genes: WP_089358410.1

64. Bis-molybdopterin guanine dinucleotide synthase (single GDP)
   Bis-molybdenum cofactor + GTP + H+ → Bis-molybdopterin mono-guanine dinucleotide + Diphosphate  (cytosol)
   Genes: WP_089358413.1

65. Bis-molybdopterin guanine dinucleotide synthase
   Bis-molybdopterin mono-guanine dinucleotide + GTP + H+ → Bis-molybdopterin guanine dinucleotide + Diphosphate  (cytosol)
   Genes: WP_089358413.1

66. Molybdenum cofactor synthase
   2 H+ + Molybdate + Adenylated molybdopterin → AMP + Cu2+ + H2O + Molybdenum cofactor  (cytosol)
   Genes: WP_089358410.1

67. 3,4-Dihydroxy-2-butanone-4-phosphate synthase, EC 4.1.99.12
   D-Ribulose 5-phosphate → 3,4-dihydroxy-2-butanone 4-phosphate + Formate + H+  (cytosol)
   Genes: WP_089356298.1

68. Riboflavin synthase, EC 2.5.1.78
   4-(1-D-Ribitylamino)-5-aminouracil + 3,4-dihydroxy-2-butanone 4-phosphate → 6,7-Dimethyl-8-(1-D-ribityl)lumazine + 2 H2O + Phosphate  (cytosol)
   Genes: WP_089355081.1 or (WP_089355081.1 and WP_089358369.1)

69. Riboflavin synthase, EC 2.5.1.9
   2 6,7-Dimethyl-8-(1-D-ribityl)lumazine → 4-(1-D-Ribitylamino)-5-aminouracil + Riboflavin  (cytosol)
   Genes: WP_089355081.1 or (WP_089355081.1 and WP_089358369.1)

70. Riboflavin kinase, EC 2.7.1.26
   ATP + Riboflavin → ADP + FMN + H+  (cytosol)
   Genes: WP_089357728.1

71. FMN adenylyltransferase, EC 2.7.7.2
   ATP + FMN + H+ → FAD + Diphosphate  (cytosol)
   Genes: WP_089357728.1

72. FMN reductase, EC 1.5.1.42
   FMN + H+ + NADH → Reduced FMN + NAD+  (cytosol)
   Genes: WP_089358273.1

73. 1-hydroxy-2-methyl-2-(E)-butenyl 4-diphosphate reductase (dmpp), EC 1.17.1.2
   H+ + 1-hydroxy-2-methyl-2-(E)-butenyl 4-diphosphate + NADH → Dimethylallyl diphosphate + H2O + NAD+  (cytosol)
   Genes: WP_089357623.1 or WP_089357741.1

74. Dimethylallyltranstransferase, EC 2.5.1.1
   Dimethylallyl diphosphate + Isopentenyl diphosphate → Geranyl diphosphate + Diphosphate  (cytosol)
   Genes: WP_089355150.1 or WP_089357078.1

75. Geranyltranstransferase, EC 2.5.1.10
   Geranyl diphosphate + Isopentenyl diphosphate → Farnesyl diphosphate + Diphosphate  (cytosol)
   Genes: WP_089355150.1 or WP_089357078.1

76. Octaprenyl pyrophosphate synthase, EC 2.5.1.90
   Farnesyl diphosphate + 5 Isopentenyl diphosphate → All-trans-Octaprenyl diphosphate + 5 Diphosphate  (cytosol)
   Genes: WP_089357078.1

77. Undecaprenyl diphosphate synthase, EC 2.5.1, 2.5.1.31, 2.5.1.
   Farnesyl diphosphate + 8 Isopentenyl diphosphate → 8 Diphosphate + Undecaprenyl diphosphate  (cytosol)
   Genes: WP_089355602.1

78. Erythrose 4-phosphate dehydrogenase, EC 1.2.1.72
   D-Erythrose 4-phosphate + H2O + NAD+ ⇌ 4-Phospho-D-erythronate + 2 H+ + NADH  (cytosol)
   Genes: WP_089358067.1

79. Erythronate 4-phosphate (4per) dehydrogenase, EC 1.1.1.290
   4-Phospho-D-erythronate + NAD+ ⇌ H+ + NADH + 2-Oxo-3-hydroxy-4-phosphobutanoate  (cytosol)
   Genes: WP_089356097.1

80. GDP diphosphokinase, EC 2.7.6.5
   ATP + GDP → AMP + H+ + Guanosine 3',5'-bis(diphosphate)  (cytosol)
   Genes: WP_089357175.1

81. Guanosine-3',5'-bis(diphosphate) 3'-diphosphatase, EC 3.1.7.2
   H2O + Guanosine 3',5'-bis(diphosphate) → GDP + Diphosphate  (cytosol)
   Genes: WP_089354833.1

82. Glutathione oxidoreductase, EC 1.8.1.7
   Oxidized glutathione + H+ + NADPH ⇌ 2 Reduced glutathione + NADP+  (cytosol)

83. Glutathione hydralase (periplasmic), EC 3.4.19, 3.4.19.13
   Reduced glutathione + H2O → Cys-Gly + L-Glutamate  (periplasm)
   Genes: WP_089357000.1

84. GTP cyclohydrolase I, EC 3.5.4.16
   GTP + H2O → 2-Amino-4-hydroxy-6-(erythro-1,2,3-trihydroxypropyl)dihydropteridine triphosphate + Formate + H+  (cytosol)
   Genes: WP_089357717.1

85. Dihydroneopterin triphosphate pyrophosphatase, EC 3.6.1.67
   2-Amino-4-hydroxy-6-(erythro-1,2,3-trihydroxypropyl)dihydropteridine triphosphate + H2O → Dihydroneopterin monophosphate + H+ + Diphosphate  (cytosol)
   Genes: WP_089355460.1 or WP_089357080.1 or WP_089357777.1

86. Dihydroneopterin monophosphate dephosphorylase, EC 3.6.1.-
   Dihydroneopterin monophosphate + H2O → Dihydroneopterin + Phosphate  (cytosol)
   Genes: WP_089357080.1 or WP_089357602.1 or WP_089357777.1

87. Dihydroneopterin aldolase reversible, EC 4.1.2.25
   Dihydroneopterin ⇌ 6-hydroxymethyl dihydropterin + Glycolaldehyde  (cytosol)
   Genes: WP_089357223.1 or WP_089358121.1

88. 6-hydroxymethyl-dihydropterin pyrophosphokinase, EC 2.7.6.3
   6-hydroxymethyl dihydropterin + ATP → 6-hydroxymethyl-dihydropterin pyrophosphate + AMP + H+  (cytosol)

89. GTP cyclohydrolase II (25drapp), EC 3.5.4.25
   GTP + 3 H2O → 2,5-Diamino-6-(ribosylamino)-4-(3H)-pyrimidinone 5'-phosphate + Formate + 2 H+ + Diphosphate  (cytosol)
   Genes: WP_089356298.1

90. Diaminohydroxyphosphoribosylaminopryrimidine deaminase (25drapp), EC 3.5.4.26
   2,5-Diamino-6-(ribosylamino)-4-(3H)-pyrimidinone 5'-phosphate + H+ + H2O → 5-Amino-6-(5'-phosphoribosylamino)uracil + Ammonium  (cytosol)
   Genes: WP_089355443.1

91. 5-amino-6-(5-phosphoribosylamino)uracil reductase, EC 1.1.1.193
   5-Amino-6-(5'-phosphoribosylamino)uracil + H+ + NADPH → 5-Amino-6-(5'-phosphoribitylamino)uracil + NADP+  (cytosol)
   Genes: WP_089355443.1

92. Pyrimidine phosphatase, EC 3.1.3.-
   5-Amino-6-(5'-phosphoribitylamino)uracil + H2O → 4-(1-D-Ribitylamino)-5-aminouracil + Phosphate  (cytosol)

93. GTP diphosphokinase, EC 2.7.6.5
   ATP + GTP → AMP + Guanosine 3'-diphosphate 5'-triphosphate + H+  (cytosol)
   Genes: WP_089357175.1

94. Guanosine 3'-diphosphate 5'-triphosphate 3'-diphosphatase, EC 3.1.7.2
   Guanosine 3'-diphosphate 5'-triphosphate + H2O → GTP + Diphosphate  (cytosol)
   Genes: WP_089354833.1

95. Isochorismate synthase, EC 5.4.4.2
   Chorismate ⇌ Isochorismate  (cytosol)
   Genes: WP_089355738.1

96. 1-hydroxy-2-methyl-2-(E)-butenyl 4-diphosphate reductase (ipdp), EC 1.17.1.2
   H+ + 1-hydroxy-2-methyl-2-(E)-butenyl 4-diphosphate + NADH → H2O + Isopentenyl diphosphate + NAD+  (cytosol)
   Genes: WP_089357623.1 or WP_089357741.1

97. Lipoyl(octanoyl) transferase
   H+ + Octanoyl-ACP (n-C8:0ACP) → Acyl carrier protein + Octanoate (protein bound)  (cytosol)
   Genes: WP_089355047.1

98. Lipoate synthase
   [4Fe-4S] iron-sulfur cluster + 2 S-Adenosyl-L-methionine + H+ + NAD+ + Octanoate (protein bound) → [2Fe-2S] iron-sulfur cluster + 2 5'-Deoxyadenosine + 2 Fe2+ + Lipoate (protein bound) + 2 L-Methionine + NADH  (cytosol)
   Genes: WP_089355066.1

99. Biotin synthase
   [2Fe-2S] iron-sulfur cluster + S-Adenosyl-L-methionine + Dethiobiotin → [2Fe-1S] desulfurated iron-sulfur cluster + Biotin + 5'-Deoxyadenosine + H+ + L-Methionine  (cytosol)
   Genes: WP_089355243.1

100. SUF [2Fe-2S] regeneration
   [2Fe-1S] desulfurated iron-sulfur cluster + ATP + H2O + SufBCD scaffold complex + SufSE with bound sulfur → ADP + 5 H+ + Phosphate + SufBCD with bound [2Fe-2S] cluster + SufSE sulfur acceptor complex  (cytosol)
   Genes: WP_089358190.1 and WP_089358191.1 and WP_089358192.1 and WP_089358193.1 and WP_089358194.1

101. SUF [2Fe-2S] Synthesis II
   ATP + FADH2 + 2 Fe2+ + H2O + SufBCD with bound [2Fe-2S] cluster + 2 SufSE with bound sulfur → ADP + FAD + 7 H+ + Phosphate + SufBCD with two bound [2Fe-2S] clusters + 2 SufSE sulfur acceptor complex  (cytosol)

102. SUF [4Fe-4S] Reduction
   FADH2 + 2 H+ + SufBCD with two bound [2Fe-2S] clusters → FAD + SufBCD with bound [4Fe-4S] cluster  (cytosol)
   Genes: WP_089358190.1 and WP_089358191.1 and WP_089358192.1

103. SUF [4Fe-4S] Transfer
   4 H+ + SufBCD with bound [4Fe-4S] cluster → [4Fe-4S] iron-sulfur cluster + SufBCD scaffold complex  (cytosol)

104. Iron-sulfur cluster damage (peroxide, spontaneous)
   2 [4Fe-4S] iron-sulfur cluster + 2 H+ + Hydrogen peroxide → 2 [3Fe-4S] damaged iron-sulfur cluster + 2 Fe3+ + 2 H2O  (cytosol)
   Genes: none (spontaneous)

105. Iron-sulfur cluster repair
   [3Fe-4S] damaged iron-sulfur cluster + Fe2+ → [4Fe-4S] iron-sulfur cluster  (cytosol)
   Genes: WP_089357781.1

106. SUF Cysteine desulfuration
   L-Cysteine + SufSE sulfur acceptor complex → L-Alanine + SufSE with bound sulfur  (cytosol)
   Genes: WP_089358193.1 and WP_089358194.1

107. 3-methyl-2-oxobutanoate hydroxymethyltransferase, EC 2.1.2.11
   3-Methyl-2-oxobutanoate + H2O + 5,10-Methylenetetrahydrofolate → 2-Dehydropantoate + 5,6,7,8-Tetrahydrofolate  (cytosol)
   Genes: WP_089356687.1

108. 2-dehydropantoate 2-reductase, EC 1.1.1.169
   2-Dehydropantoate + H+ + NADPH → NADP+ + (R)-Pantoate  (cytosol)

109. NAD diphosphatase, EC 3.6.1.9
   H2O + NAD+ → AMP + 2 H+ + NMN  (cytosol)
   Genes: WP_089355665.1

110. Nicotinamide-nucleotide adenylyltransferase, EC 2.7.7.18
   ATP + H+ + NMN → NAD+ + Diphosphate  (cytosol)
   Genes: WP_089355491.1 or WP_089356780.1

111. NAD kinase, EC 2.7.1.23
   ATP + NAD+ → ADP + H+ + NADP+  (cytosol)
   Genes: WP_089355202.1

112. NAD synthase (nh3), EC 6.3.1.5
   ATP + Deamino-NAD+ + Ammonium → AMP + H+ + NAD+ + Diphosphate  (cytosol)
   Genes: WP_089358165.1

113. Nmn hydrolysis, EC 3.1.3.5
   H2O + NMN → Phosphate + N Ribosylnicotinamide C11H15N2O5  (extracellular space)
   Genes: WP_089357716.1

114. Nicotinamidase, EC 3.5.1.19
   H2O + Nicotinamide → Nicotinate + Ammonium  (cytosol)

115. Pyridoxal kinase, EC 2.7.1.35
   ATP + Pyridoxal → ADP + H+ + Pyridoxal 5'-phosphate  (cytosol)

116. Ribosylnicotinamide kinase, EC 2.7.1.22
   ATP + N Ribosylnicotinamide C11H15N2O5 → ADP + H+ + NMN  (cytosol)
   Genes: WP_089355491.1

117. Thiamine kinase, EC 2.7.1.89
   ATP + Thiamin → ADP + H+ + Thiamin monophosphate  (cytosol)

118. Thiamine-phosphate kinase, EC 2.7.4.16
   ATP + Thiamin monophosphate → ADP + Thiamine diphosphate  (cytosol)
   Genes: WP_089355451.1 or WP_089356111.1